# Pantothenate and CoA biosynthesis - Helicobacter gastrocanis
KEGG pathway hgs00770
Organism: Helicobacter gastrocanis (Prokaryotes > Bacteria > Campylobacterota > Helicobacter)
Derived from the reference map by orthology, which does not show that the pathway is active here.
Only part of this genome's gene assignments is listed here.
Class: Metabolism > Metabolism of cofactors and vitamins

Pantothenate biosynthesis, valine/L-aspartate => pantothenate (module M00119, partly present)
1. L-Valine <=> 3-Methyl-2-oxobutanoic acid. L-Valine + 2-Oxoglutarate <=> 3-Methyl-2-oxobutanoic acid + L-Glutamate (R01214, EC 2.6.1.42). Catalysed by branched-chain amino acid aminotransferase: ilvE (NHP190003_06530).
2. 3-Methyl-2-oxobutanoic acid => 2-Dehydropantoate. 5,10-Methylenetetrahydrofolate + 3-Methyl-2-oxobutanoic acid + H2O <=> Tetrahydrofolate + 2-Dehydropantoate (R01226, EC 2.1.2.11). Catalysed by 3-methyl-2-oxobutanoate hydroxymethyltransferase: panB (NHP190003_01690).
3. 2-Dehydropantoate <=> (R)-Pantoate. Reaction R02472.
4. New starting compound: L-Aspartate => beta-Alanine. L-Aspartate <=> beta-Alanine + CO2 (R00489, EC 4.1.1.11). Catalysed by aspartate 1-decarboxylase: panD (NHP190003_01990).
5. (R)-Pantoate + beta-Alanine => Pantothenate. ATP + (R)-Pantoate + beta-Alanine <=> AMP + Diphosphate + Pantothenate (R02473, EC 6.3.2.1). Catalysed by pantoate--beta-alanine ligase: panC (NHP190003_01880).

Further reactions
* Pantetheine 4'-phosphate <=> Dephospho-CoA. ATP + Pantetheine 4'-phosphate <=> Diphosphate + Dephospho-CoA (R03035, EC 2.7.7.3). Catalysed by pantetheine-phosphate adenylyltransferase: coaD (NHP190003_10740).
* Dephospho-CoA => CoA. ATP + Dephospho-CoA <=> ADP + CoA (R00130, EC 2.7.1.24). Catalysed by dephospho-CoA kinase: coaE (NHP190003_08340).
* CoA + Apo-[acyl-carrier protein] => Acyl-carrier protein + Adenosine 3',5'-bisphosphate. CoA + Apo-[acyl-carrier protein] <=> Adenosine 3',5'-bisphosphate + Acyl-carrier protein (R01625, EC 2.7.8.7). Catalysed by holo-[acyl-carrier protein] synthase: acpS (NHP190003_15360).
* (S)-2-Acetolactate => (R)-2,3-Dihydroxy-3-methylbutanoate. (R)-2,3-Dihydroxy-3-methylbutanoate + NADP+ <=> (S)-2-Acetolactate + NADPH + H+ (R04439, EC 1.1.1.86). Catalysed by ketol-acid reductoisomerase: ilvC (NHP190003_06330).

Modules complete in this genome
* Coenzyme A biosynthesis, pantothenate => CoA (M00120)
